Organism: Carica papaya
Source: PapayaCyc enzyme list, placed on PMN pathways by enzyme name (computationally predicted pathway/genome database)

Reactions in order:
1. chorismate + L-glutamine => H+ + anthranilate + L-glutamate + pyruvate (EC 4.1.3.27)
   enzyme: anthranilate synthase, encoded by EVM.TU.SUPERCONTIG_33.4, EVM.TU.SUPERCONTIG_112.40, EVM.TU.SUPERCONTIG_19.195, EVM.TU.SUPERCONTIG_2.136
2. anthranilate + 5-phospho-α-D-ribose 1-diphosphate => N-(5-phosphoribosyl)-anthranilate + diphosphate (EC 2.4.2.18)
   enzyme: anthranilate phosphoribosyl transferase, encoded by EVM.TU.SUPERCONTIG_33.4, EVM.TU.SUPERCONTIG_928.1, evm.TU.contig_44999
3. N-(5-phosphoribosyl)-anthranilate => 1-(2-carboxyphenylamino)-1-deoxy-D-ribulose 5-phosphate (EC 5.3.1.24)
   no enzyme is linked to this step in the database
4. H+ + 1-(2-carboxyphenylamino)-1-deoxy-D-ribulose 5-phosphate => (1S,2R)-1-C-(indol-3-yl)glycerol 3-phosphate + CO2 + H2O (EC 4.1.1.48)
   enzyme: indole-3-glycerol phosphate synthase, encoded by EVM.TU.SUPERCONTIG_136.36, EVM.TU.SUPERCONTIG_136.37
5. (1S,2R)-1-C-(indol-3-yl)glycerol 3-phosphate => indole + D-glyceraldehyde 3-phosphate (EC 4.1.2.8)
   enzyme: indoleglycerol phosphate aldolase, encoded by EVM.TU.SUPERCONTIG_97.46, EVM.TU.SUPERCONTIG_52.98, EVM.TU.SUPERCONTIG_52.99, EVM.TU.SUPERCONTIG_652.1, EVM.TU.SUPERCONTIG_198.18
6. L-serine + indole => L-tryptophan + H2O (EC 4.2.1.122)
   enzyme: tryptophan synthase, encoded by EVM.TU.SUPERCONTIG_97.46, EVM.TU.SUPERCONTIG_52.98, EVM.TU.SUPERCONTIG_52.99, EVM.TU.SUPERCONTIG_652.1, EVM.TU.SUPERCONTIG_198.18

Genes (13): EVM.TU.SUPERCONTIG_33.4, EVM.TU.SUPERCONTIG_112.40, EVM.TU.SUPERCONTIG_19.195, EVM.TU.SUPERCONTIG_2.136, EVM.TU.SUPERCONTIG_928.1, evm.TU.contig_44999, EVM.TU.SUPERCONTIG_136.36, EVM.TU.SUPERCONTIG_136.37, EVM.TU.SUPERCONTIG_97.46, EVM.TU.SUPERCONTIG_52.98, EVM.TU.SUPERCONTIG_52.99, EVM.TU.SUPERCONTIG_652.1, EVM.TU.SUPERCONTIG_198.18

Pathway name: L-tryptophan biosynthesis

Identifier: TRPSYN-PWY
Pathway class: L-tryptophan Biosynthesis
Linked pathways: L-serine -> L-serine biosynthesis I; L-glutamine -> L-glutamine biosynthesis I; 5-phospho-α-D-ribose 1-diphosphate -> PRPP biosynthesis
Evidence in the reference record: experimental

Summary (from the reference record of this pathway):
Tryptophan is an essential amino acid. It is synthesized by plants and microbes. The tryptophan biosynthesis pathway in plants is essentially the same as it occurs in microbes[PMID 7640526]. The primary role of the pathway in microbes is to supply tryptophan for protein biosynthesis. In contrast, plants also use the pathway to provide precursors for the synthesis of plant hormone auxin and plant secondary metabolites including glucosinolates and alkaloids. Like its counterpart in microbes, the plant enzyme, anthranilate synthase, catalyzing the first step of the pathway is feed-back regulated by the end product tryptophan[PMID 7972519]. Interestingly, naturally occurring feedback-insensitive anthranilate synthase has been reported in a few plants[PMID 9625706, 16989878]. Expression of the Arabidopsis anthranilate synthase genes is induced by wounding and pathogen infection[PMID 8400875]. The pathway occurs in the chloroplast[PMID 7890741].
